A KEGG organism pathway
Organism: Acinetobacter lactucae (Prokaryotes > Bacteria > other Gammaproteobacteria > Acinetobacter)
Genes are placed on KEGG's reference pathway by orthology. The organism may not use every step.

Reactions:
Feruloyl-CoA => 4-Hydroxy-3-methoxyphenyl-beta-hydroxypropanoyl-CoA. Feruloyl-CoA + H2O <=> 4-Hydroxy-3-methoxyphenyl-beta-hydroxypropanoyl-CoA (R05772, EC 4.1.2.61). Catalysed by feruloyl-CoA hydratase/lyase: OTEC02_13360.
4-Hydroxy-3-methoxyphenyl-beta-hydroxypropanoyl-CoA <=> 4-Hydroxy-3-methoxy-benzaldehyde + Acetyl-CoA (R05773, EC 4.1.2.61). Catalysed by feruloyl-CoA hydratase/lyase: OTEC02_13360.

This pathway is Biosynthesis of various alkaloids - Acinetobacter lactucae.
KEGG pathway alc00996
Class: Metabolism > Biosynthesis of other secondary metabolites
